A KEGG organism pathway
Organism: Leptotrichia buccalis (Prokaryotes > Bacteria > Fusobacteriota > Leptotrichia)
Genes are placed on KEGG's reference pathway by orthology. The organism may not use every step.

Reactions:
* L-Tyrosine => L-Tyrosyl-tRNA(Tyr). ATP + L-Tyrosine + tRNA(Tyr) <=> AMP + Diphosphate + L-Tyrosyl-tRNA(Tyr) (R02918, EC 6.1.1.1). Catalysed by tyrosyl-tRNA synthetase: Lebu_2257.
* L-Alanine => L-Alanyl-tRNA. ATP + L-Alanine + tRNA(Ala) <=> AMP + Diphosphate + L-Alanyl-tRNA (R03038, EC 6.1.1.7). Catalysed by alanyl-tRNA synthetase: Lebu_1855.
* L-Arginine => L-Arginyl-tRNA(Arg). ATP + L-Arginine + tRNA(Arg) <=> AMP + Diphosphate + L-Arginyl-tRNA(Arg) (R03646, EC 6.1.1.19). Catalysed by arginyl-tRNA synthetase: Lebu_1977.
* L-Asparagine => L-Asparaginyl-tRNA(Asn). ATP + L-Asparagine + tRNA(Asn) <=> AMP + Diphosphate + L-Asparaginyl-tRNA(Asn) (R03648, EC 6.1.1.22). Catalysed by asparaginyl-tRNA synthetase: Lebu_1108.
* L-Asparaginyl-tRNA(Asn) => L-Aspartyl-tRNA(Asn). L-Asparaginyl-tRNA(Asn) + L-Glutamate + Orthophosphate + ADP <=> L-Aspartyl-tRNA(Asn) + L-Glutamine + ATP + H2O (R04212, EC 6.3.5.6). Catalysed by aspartyl-tRNA(Asn)/glutamyl-tRNA(Gln) amidotransferase subunit A: Lebu_2243; aspartyl-tRNA(Asn)/glutamyl-tRNA(Gln) amidotransferase subunit B: Lebu_2242; aspartyl-tRNA(Asn)/glutamyl-tRNA(Gln) amidotransferase subunit C: Lebu_2244.
* L-Cysteine => L-Cysteinyl-tRNA(Cys). ATP + L-Cysteine + tRNA(Cys) <=> AMP + Diphosphate + L-Cysteinyl-tRNA(Cys) (R03650, EC 6.1.1.16). Catalysed by cysteinyl-tRNA synthetase: Lebu_2108.
* Glutaminyl-tRNA => L-Glutamyl-tRNA(Gln). Glutaminyl-tRNA + L-Glutamate + Orthophosphate + ADP <=> L-Glutamyl-tRNA(Gln) + L-Glutamine + ATP + H2O (R03905, EC 6.3.5.7). Catalysed by aspartyl-tRNA(Asn)/glutamyl-tRNA(Gln) amidotransferase subunit A: Lebu_2243; aspartyl-tRNA(Asn)/glutamyl-tRNA(Gln) amidotransferase subunit B: Lebu_2242; aspartyl-tRNA(Asn)/glutamyl-tRNA(Gln) amidotransferase subunit C: Lebu_2244.
* Glycine => Glycyl-tRNA(Gly). ATP + Glycine + tRNA(Gly) <=> AMP + Diphosphate + Glycyl-tRNA(Gly) (R03654, EC 6.1.1.14). Catalysed by glycyl-tRNA synthetase alpha chain: Lebu_0362; glycyl-tRNA synthetase beta chain: Lebu_0365.
* L-Histidine => L-Histidyl-tRNA(His). ATP + L-Histidine + tRNA(His) <=> AMP + Diphosphate + L-Histidyl-tRNA(His) (R03655, EC 6.1.1.21). Catalysed by histidyl-tRNA synthetase: Lebu_1869.
* L-Isoleucine => L-Isoleucyl-tRNA(Ile). ATP + L-Isoleucine + tRNA(Ile) <=> AMP + Diphosphate + L-Isoleucyl-tRNA(Ile) (R03656, EC 6.1.1.5). Catalysed by isoleucyl-tRNA synthetase: Lebu_0360.
* L-Leucine => L-Leucyl-tRNA. ATP + L-Leucine + tRNA(Leu) <=> AMP + Diphosphate + L-Leucyl-tRNA (R03657, EC 6.1.1.4). Catalysed by leucyl-tRNA synthetase: Lebu_0511.
* L-Lysine => L-Lysyl-tRNA. ATP + L-Lysine + tRNA(Lys) <=> AMP + Diphosphate + L-Lysyl-tRNA (R03658, EC 6.1.1.6). Catalysed by lysyl-tRNA synthetase, class II: Lebu_0134.
* L-Methionine => L-Methionyl-tRNA. ATP + L-Methionine + tRNA(Met) <=> AMP + Diphosphate + L-Methionyl-tRNA (R03659, EC 6.1.1.10). Catalysed by methionyl-tRNA synthetase: Lebu_0685.
* L-Methionyl-tRNA + 10-Formyltetrahydrofolate <=> Tetrahydrofolate + N-Formylmethionyl-tRNA (R03940, EC 2.1.2.9). Catalysed by methionyl-tRNA formyltransferase: Lebu_0167.
* L-Phenylalanine => L-Phenylalanyl-tRNA(Phe). ATP + L-Phenylalanine + tRNA(Phe) <=> AMP + Diphosphate + L-Phenylalanyl-tRNA(Phe) (R03660, EC 6.1.1.20). Catalysed by phenylalanyl-tRNA synthetase alpha chain: Lebu_2182; phenylalanyl-tRNA synthetase beta chain: Lebu_2176.
* L-Proline => L-Prolyl-tRNA(Pro). ATP + L-Proline + tRNA(Pro) <=> AMP + Diphosphate + L-Prolyl-tRNA(Pro) (R03661, EC 6.1.1.15). Catalysed by prolyl-tRNA synthetase: Lebu_0719.
* L-Serine => L-Seryl-tRNA(Ser). ATP + L-Serine + tRNA(Ser) <=> AMP + Diphosphate + L-Seryl-tRNA(Ser) (R03662, EC 6.1.1.11). Catalysed by seryl-tRNA synthetase: Lebu_2200.
* L-Threonine => L-Threonyl-tRNA(Thr). ATP + L-Threonine + tRNA(Thr) <=> AMP + Diphosphate + L-Threonyl-tRNA(Thr) (R03663, EC 6.1.1.3). Catalysed by threonyl-tRNA synthetase: Lebu_0157.
* L-Tryptophan => L-Tryptophanyl-tRNA(Trp). ATP + L-Tryptophan + tRNA(Trp) <=> AMP + Diphosphate + L-Tryptophanyl-tRNA(Trp) (R03664, EC 6.1.1.2). Catalysed by tryptophanyl-tRNA synthetase: Lebu_1022.
* L-Valine => L-Valyl-tRNA(Val). ATP + L-Valine + tRNA(Val) <=> AMP + Diphosphate + L-Valyl-tRNA(Val) (R03665, EC 6.1.1.9). Catalysed by valyl-tRNA synthetase: Lebu_0561.
* L-Aspartate => L-Aspartyl-tRNA(Asp). tRNA(Asp) + L-Aspartate + ATP <=> L-Aspartyl-tRNA(Asp) + Diphosphate + AMP (R05577, EC 6.1.1.12). Catalysed by aspartyl-tRNA synthetase: Lebu_1871.
* L-Glutamate => L-Glutamyl-tRNA(Glu). tRNA(Glu) + L-Glutamate + ATP <=> L-Glutamyl-tRNA(Glu) + Diphosphate + AMP (R05578, EC 6.1.1.17). Catalysed by glutamyl-tRNA synthetase: Lebu_1281.
* L-Serine => L-Seryl-tRNA(Sec). ATP + L-Serine + tRNA(Sec) <=> AMP + Diphosphate + L-Seryl-tRNA(Sec) (R08218, EC 6.1.1.11). Catalysed by seryl-tRNA synthetase: Lebu_2200.

Other genes on the map:
* Lebu_R0014: tRNA-Ala [K14218]
* Lebu_R0035: tRNA-Ala [K14218]
* Lebu_R0060: tRNA-Arg [K14219]
* Lebu_R0031: tRNA-Arg [K14219]
* Lebu_R0007: tRNA-Arg [K14219]
* Lebu_R0006: tRNA-Asn [K14220]
* Lebu_R0011: tRNA-Asn [K14220]
* Lebu_R0017: tRNA-Asn [K14220]
* Lebu_R0032: tRNA-Asn [K14220]
* Lebu_R0021: tRNA-Asn [K14220]
* Lebu_R0048: tRNA-Asp [K14221]
* Lebu_R0055: tRNA-Asp [K14221]
* Lebu_R0025: tRNA-Cys [K14222]
* Lebu_R0001: tRNA-Gln [K14223]
* Lebu_R0046: tRNA-Glu [K14224]
* Lebu_R0062: tRNA-Glu [K14224]
* Lebu_R0042: tRNA-Gly [K14225]
* Lebu_R0058: tRNA-Gly [K14225]
* Lebu_R0043: tRNA-His [K14226]
* Lebu_R0013: tRNA-Ile [K14227]
* Lebu_R0036: tRNA-Ile [K14227]
* Lebu_R0051: tRNA-Leu [K14228]
* Lebu_R0057: tRNA-Leu [K14228]
* Lebu_R0045: tRNA-Leu [K14228]
* Lebu_R0023: tRNA-Leu [K14228]
* Lebu_R0040: tRNA-Leu [K14228]
* Lebu_R0024: tRNA-Leu [K14228]
* Lebu_R0044: tRNA-Lys [K14229]
* Lebu_R0059: tRNA-Lys [K14229]
* Lebu_R0028: tRNA-Lys [K14229]
* Lebu_R0053: tRNA-Met [K14230]
* Lebu_R0052: tRNA-Met [K14230]
* Lebu_R0061: tRNA-Met [K14230]
* Lebu_R0056: tRNA-Phe [K14231]
* Lebu_R0064: tRNA-Phe [K14231]
* Lebu_R0041: tRNA-Pro [K14232]
* Lebu_R0030: tRNA-Ser [K14233]
* Lebu_R0063: tRNA-Ser [K14233]
* Lebu_R0029: tRNA-Ser [K14233]
* Lebu_R0027: tRNA-Ser [K14233]
* Lebu_R0022: tRNA-Thr [K14234]
* Lebu_R0049: tRNA-Thr [K14234]
* Lebu_R0038: tRNA-Trp [K14235]
* Lebu_R0050: tRNA-Tyr [K14236]
* Lebu_R0054: tRNA-Val [K14237]
* Lebu_R0047: tRNA-Val [K14237]

Compounds on the reference map, across all species:
L-Glutamate; Glycine; L-Alanine; L-Lysine; L-Aspartate; L-Arginine; L-Glutamine; L-Serine; L-Methionine; L-Tryptophan; L-Phenylalanine; L-Tyrosine; L-Cysteine; Tetrahydrofolate; L-Leucine; L-Histidine; L-Proline; L-Asparagine; L-Valine; L-Threonine; 10-Formyltetrahydrofolate; L-Isoleucine; L-Alanyl-tRNA; O-Phospho-L-serine; L-Lysyl-tRNA; L-Leucyl-tRNA; L-Arginyl-tRNA(Arg); Glutaminyl-tRNA; Glycyl-tRNA(Gly); L-Methionyl-tRNA; L-Seryl-tRNA(Ser); L-Valyl-tRNA(Val); L-Prolyl-tRNA(Pro); L-Tyrosyl-tRNA(Tyr); L-Aspartyl-tRNA(Asp); L-Glutamyl-tRNA(Glu); L-Histidyl-tRNA(His); L-Threonyl-tRNA(Thr); L-Cysteinyl-tRNA(Cys); L-Isoleucyl-tRNA(Ile); N-Formylmethionyl-tRNA; L-Asparaginyl-tRNA(Asn); L-Phenylalanyl-tRNA(Phe); L-Tryptophanyl-tRNA(Trp); L-Glutamyl-tRNA(Gln); L-Aspartyl-tRNA(Asn); L-Seryl-tRNA(Sec); L-Selenocysteinyl-tRNA(Sec); L-Pyrrolysine; O-Phosphoseryl-tRNA(Sec); O-Phosphoseryl-tRNA(Cys); L-Pyrrolysyl-tRNA(Pyl)

This pathway is Aminoacyl-tRNA biosynthesis - Leptotrichia buccalis.
KEGG pathway lba00970
Class: Genetic Information Processing > Translation
